Pyrimidine degradation in Desulfobacter BMAN-1

Genome GCA_028768525.1 (Thermodesulfobacteriota); 6 of 7 orthologous groups present.

- PncA, Ureidoacrylate amidohydrolase (COG1335; EC 3.5.1.110): HUN04_10010 (WDP90025.1, 194 aa), HUN04_14590 (WDP90851.1, 208 aa)
- RidA, Enamine deaminase RidA (COG0251; EC 3.5.99.10): HUN04_24780 (WDP92761.1, 392 aa), HUN04_25245 (WDP92849.1, 126 aa)
- NfnB, Malonic semialdehyde reductase (COG0778; EC 1.1.1.298): HUN04_00680 (WDP88339.1, 301 aa), HUN04_03170 (WDP88787.1, 274 aa), HUN04_09510 (WDP89931.1, 426 aa), HUN04_11970 (WDP90375.1, 273 aa), HUN04_14780 (WDP90889.1, 227 aa), HUN04_17865 (WDP91463.1, 207 aa), HUN04_23280 (WDP92486.1, 193 aa), HUN04_26200 (WDP93021.1, 187 aa)
- YdfG, 3-hydroxy acid dehydrogenase (COG4221; 1.1.1.298;EC 1.1.1.381): HUN04_21860 (WDP92222.1, 3918 aa)
- RutF, NADH-flavin reductase (COG1853; EC 1.5.1.42): HUN04_20410 (WDP91948.1, 203 aa)
- UraA, Xanthine/uracil permease (COG2233): HUN04_06275 (WDP93182.1, 471 aa), HUN04_10115 (WDP90044.1, 415 aa)
Not found in this genome: SsuD (COG2141)
